Organism: Rattus norvegicus

Inferred computationally, by protein orthology, from the curated human pathway; names of forms and residue numbers follow that pathway's proteins.

Steps (the source gives no order):

(1) FPR is a receptor for formyl peptides
FPR1 [plasma membrane] + FMLP [extracellular region] -> FPR1:FMLP [plasma membrane]
Where:
  FMLP = N-formyl-L-methionyl-L-leucyl-L-phenylalanine
  FPR1:FMLP = complex of FPR1, FMLP
PMID: 17084101, 2161213

(2) FPR2 binds FPR2 ligands
FPR2 [plasma membrane] + FPR2 ligands [extracellular region] -> FPR2:FPR2 ligands [plasma membrane]
Where:
  FPR2 ligands = any of LXA4, ANXA1, Homologues of CCL23-2, APP(672-713) (App)
  LXA4 = lipoxin A4(1-)
  Homologues of CCL23-2 = any of Ccl9, Ccl6
  FPR2:FPR2 ligands = complex of FPR2, FPR2 ligands
PMID: 17084101, 14662730, 1374236, 12368905, 8006586, 15153530

(3) FPRL2 receptor binds a wide range of ligands
Homologues of FPR3 [plasma membrane] + FPR3 ligands [extracellular region] -> FPR3:FPR3 ligands [plasma membrane]
Where:
  Homologues of FPR3 = any of Fpr2, Fpr2l1, Fpr2l3
  FPR3 ligands = any of ANXA1, HEBP1
  FPR3:FPR3 ligands = complex of Homologues of FPR3, FPR3 ligands
PMID: 15623572, 17084101, 12368905, 15153530

Participating genes (9): Anxa1, App, Ccl6, Ccl9, Fpr1, Fpr2, Fpr2l1, Fpr2l3, Hebp1

Pathway: Formyl peptide receptors bind formyl peptides and many other ligands
Reactome R-RNO-444473

Part of: Peptide ligand-binding receptors

PMID: 17084101